GEMIN5: predicted functional interactions
Reactome functional interaction network. Organism: Homo sapiens.

GEMIN5 has a predicted functional interaction (classifier score) with CPSF6 (0.91), DDX3X (0.88), DDX46 (0.96), DHX15 (0.98), EFTUD2 (0.95), FUS (0.88), HNRNPL (0.91), HNRNPR (0.91), LARP7 (0.89), LSM11 (0.90), NOLC1 (0.91), PRPF8 (0.94), RBM14 (0.89), RBM39 (0.88), RNPS1 (0.89), RRP1B (0.89), SF3A1 (0.98), SF3B2 (0.95), SF3B3 (0.90), SNRNP40 (0.93), SNRNP70 (0.88), SNRPA (0.94), SNRPA1 (0.96), SNRPB2 (0.95), SNRPC (0.91), SNRPN (0.88), SRSF3 (0.89), STRAP (0.97), TAF15 (0.88).